autosomal dominant intellectual developmental disorder 74
Mus musculus, Rat Genome Database disease ontology annotations

An autosomal dominant intellectual developmental disorder characterized by global developmental delay, including delay of gross and fine motor skills and speech delay, and variable subtle dysmorphic facial features that has material basis in heterozygous mutation in the HNRNPC gene on chromosome 14q11.

Identifier: DOID:0061047
Synonyms: MRD74
Parent terms: is a autosomal dominant intellectual developmental disorder
Evidence codes: ISO sequence orthology

Genes annotated directly (1):
- Hnrnpc (heterogeneous nuclear ribonucleoprotein C): ISO from OMIM; ISO from ClinVar PMID:25741868
